Organism: Christensenella hongkongensis. Proteins placed by automatic annotation (unreviewed entries).

Member: glycine hydroxymethyltransferase (EC 2.1.2.1). Genes: glyA (CHK_1266, A0A0M2NFB1)
  (6R)-5,10-methylene-5,6,7,8-tetrahydrofolate + glycine + H2O = (6S)-5,6,7,8-tetrahydrofolate + L-serine [RHEA:15481]
Member: formate--tetrahydrofolate ligase (EC 6.3.4.3). Genes: fhs (CHK_1177, A0A0M2NFS7)
  (6S)-5,6,7,8-tetrahydrofolate + formate + ATP = (6R)-10-formyltetrahydrofolate + ADP + phosphate [RHEA:20221]
Member: methenyltetrahydrofolate cyclohydrolase (EC 3.5.4.9); methylenetetrahydrofolate dehydrogenase (NADP(+)) (EC 1.5.1.5). Genes: folD (CHK_2909, A0A0M2NGY7)
  (6R)-5,10-methenyltetrahydrofolate + H2O = (6R)-10-formyltetrahydrofolate + H(+) [RHEA:23700]
  (6R)-5,10-methylene-5,6,7,8-tetrahydrofolate + NADP(+) = (6R)-5,10-methenyltetrahydrofolate + NADPH [RHEA:22812]
Other members. Genes: CHK_2126 (A0A0M2NCV4)

Pathway: tetrahydrofolate interconversion (one-carbon metabolism) in Christensenella hongkongensis.
